Tyrosine metabolism in Acinetobacter beijerinckii CIP 110307
Subsystem of EMBL GEMs Acinetobacter beijerinckii CIP 110307, a genome-scale metabolic model of Acinetobacter beijerinckii CIP 110307. It holds 6 reactions and 4 genes.
The model file names no subsystems; reactions are grouped by the subsystem or pathway that their identifiers have in BiGG, VMH, KEGG or MetaCyc, so a group may be only a fragment of its pathway.

- 3-(4-Hydroxyphenyl)pyruvate + O2 => CO2 + Homogentisate in the cytosol. 4 Hydroxyphenylpyruvateoxygen oxidoreductase (EC 1.13.11.27), encoded by hppD.
- O2 + Homogentisate => H+ + 4 Maleylacetoacetate in the cytosol. Homogentisateoxygen 1 2 oxidoreductase  decyclizing (EC 1.13.11.5), no gene assigned.
- 4 Maleylacetoacetate => 4 Fumarylacetoacetate in the cytosol. Maleylacetoacetate isomerase (EC 5.2.1.2), encoded by maiA.
- H2O + 4 Fumarylacetoacetate => Acetoacetate + Fumarate + H+ in the cytosol. Fumarylacetoacetase (EC 3.7.1.2), encoded by fahA.
- 2-Hydroxyhepta-2-4-dienedioate <=> 2-Oxohept-3-ene-1,7-dioate in the cytosol. 2-hydroxyhepta-2,4-diene-1,7-dioate isomerase, encoded by F933_RS06600.
- H2O + 2-Oxohept-3-ene-1,7-dioate => 2,4-Dihydroxyhept-2-enedioate in the cytosol. 2-oxo-hept-3-ene-1,7-dioate hydratase (EC 4.2.1.-), no gene assigned.